7,8-dihydroneopterin triphosphate biosynthesis in Colwellia ponticola

Class: Cofactor biosynthesis. Proteins placed by automatic annotation (unreviewed entries).

Sub-pathway: 7,8-dihydroneopterin triphosphate from GTP
Step 1 of 1: GTP cyclohydrolase I (EC 3.5.4.16). Genes: folE2 (FCS21_02005, A0A8H2JPL8)
  GTP + H2O = 7,8-dihydroneopterin 3'-triphosphate + formate + H(+) [RHEA:17473]
